Molybdopterin biosynthesis in Tateyamaria omphalii DOK1-4

Genome GCF_001969365.1 (Alphaproteobacteria); 12 of 12 orthologous groups present.

- ModA, ABC-type molybdate transport system, periplasmic component (COG0725): BWR18_RS10445 (WP_254684840.1, 243 aa)
- ModB, ABC-type molybdate transport system, permease component (COG4149): BWR18_RS10450 (WP_083957685.1, 230 aa)
- ModC, ABC-type molybdate transport system, ATPase component (COG4148): BWR18_RS10455 (WP_076630246.1, 354 aa)
- MoaA, GTP 3',8-cyclase MoaA (COG2896; EC 4.1.99.22): BWR18_RS08920 (WP_076627646.1, 335 aa)
  GTP + AH2 + S-adenosyl-L-methionine = (8S)-3',8-cyclo-7,8-dihydroguanosine 5'-triphosphate + 5'-deoxyadenosine + L-methionine + A + H(+)
- MoaC, Molybdenum cofactor biosynthesis enzyme MoaC (COG0315; EC 4.6.1.17): BWR18_RS08340 (WP_076627545.1, 157 aa)
  (8S)-3',8-cyclo-7,8-dihydroguanosine 5'-triphosphate = cyclic pyranopterin phosphate + diphosphate
- MoaE, Molybdopterin synthase catalytic subunit MoaE (COG0314; EC 2.8.1.12): BWR18_RS12040 (WP_076628531.1, 146 aa)
  2 [molybdopterin-synthase sulfur-carrier protein]-C-terminal-Gly-aminoethanethioate + cyclic pyranopterin phosphate + H2O = molybdopterin + 2 [molybdopterin-synthase sulfur-carrier protein]-C-terminal Gly-Gly + 2 H(+)
- MoaD, Molybdopterin synthase sulfur carrier subunit MoaD (COG1977; EC 2.8.1.12): BWR18_RS12045 (WP_076628533.1, 81 aa)
  2 [molybdopterin-synthase sulfur-carrier protein]-C-terminal-Gly-aminoethanethioate + cyclic pyranopterin phosphate + H2O = molybdopterin + 2 [molybdopterin-synthase sulfur-carrier protein]-C-terminal Gly-Gly + 2 H(+)
- MobA, Molybdopterin-guanine dinucleotide biosynthesis protein A (COG0746; EC 2.7.7.77): BWR18_RS11855 (WP_076628476.1, 204 aa)
  Mo-molybdopterin + GTP + H(+) = Mo-molybdopterin guanine dinucleotide + diphosphate
- MobB, Molybdopterin-guanine dinucleotide biosynthesis adapter protein (COG1763): BWR18_RS02660 (WP_076626581.1, 354 aa), BWR18_RS11850 (WP_076628474.1, 163 aa)
- ThiF, Molybdopterin biosynthesis adenylyltransferase (COG0476; EC 2.7.7.80): BWR18_RS18950 (WP_076629954.1, 352 aa)
  [molybdopterin-synthase sulfur-carrier protein]-C-terminal Gly-Gly + ATP + H(+) = [molybdopterin-synthase sulfur-carrier protein]-C-terminal Gly-Gly-AMP + diphosphate
- MoeA, Molybdopterin Mo-transferase (COG0303; EC 2.10.1.1): BWR18_RS05500 (WP_076627064.1, 330 aa)
  adenylyl-molybdopterin + molybdate = Mo-molybdopterin + AMP + H(+)
- MoaB, Molybdopterin adenylyltransferase MoaB/MogA (COG0521; EC 2.7.7.75): BWR18_RS11930 (WP_076628498.1, 180 aa)
  molybdopterin + ATP + H(+) = adenylyl-molybdopterin + diphosphate
